Membrane Lipid Metabolism in Amycolatopsis halophila YIM 93223
Subsystem of EMBL GEMs Amycolatopsis halophila YIM 93223, a genome-scale metabolic model of Amycolatopsis halophila YIM 93223. It holds 50 reactions and 33 genes.
The model file names no subsystems; reactions are grouped by the subsystem or pathway that their identifiers have in BiGG, VMH, KEGG or MetaCyc, so a group may be only a fragment of its pathway.

- 3-Oxooctadecanoyl-CoA + CoA ⇌ Acetyl-CoA + Palmitoyl-CoA (n-C16:0CoA) in the cytosol. Acetyl-CoA acyltransferase (hexadecanoyl-CoA), (r), encoded by WP_034268995.1 or WP_034269376.1 or WP_034269938.1 or WP_051399505.1.
- 2 Acetyl-CoA ⇌ Acetoacetyl-CoA + CoA in the cytosol. Acetyl-CoA C-acetyltransferase (EC 2.3.1.9), encoded by WP_034268995.1 or WP_034269376.1 or WP_034269938.1 or WP_034270427.1 or WP_034272576.1 or WP_051399505.1 or WP_084037469.1.
- Acetoacetyl-CoA + H+ + NADH ⇌ (S)-3-Hydroxybutanoyl-CoA + NAD+ in the cytosol. 3-hydroxyacyl-CoA dehydrogenase (acetoacetyl-CoA) (EC 1.1.1.35), encoded by WP_034274180.1 or WP_084036805.1.
- (S)-3-Hydroxybutanoyl-CoA ⇌ Crotonoyl-CoA + H2O in the cytosol. 3-hydroxyacyl-CoA dehydratase (3-hydroxybutanoyl-CoA) (EC 4.2.1.55), encoded by WP_034268982.1 or WP_034270720.1 or WP_034271532.1 or WP_034273724.1 or WP_051399965.1 or WP_084036887.1.
- Butanoyl-CoA + FAD ⇌ Crotonoyl-CoA + FADH2 in the cytosol. Acyl-CoA dehydrogenase (butanoyl-CoA) (EC 1.3.99.3), encoded by WP_034267905.1 or WP_034269078.1 or WP_034270186.1 or WP_034271978.1 or WP_034274664.1 or WP_034274815.1.
- (S)-3-Hydroxybutanoyl-CoA + NAD+ → Acetoacetyl-CoA + H+ + NADH in the cytosol. 3-hydroxyacyl-CoA dehydrogenase (acetoacetyl-CoA) (EC 1.1.1.35), encoded by WP_034267623.1.
- Acetoacetyl-CoA + CoA → 2 Acetyl-CoA in the cytosol. 3-ketoacyl-CoA thiolase (EC 2.3.1.9), encoded by WP_034268995.1 or WP_034269938.1 or WP_051399505.1.
- Acetyl-CoA + Butanoyl-CoA ⇌ 3-Oxohexanoyl-CoA + CoA in the cytosol. Acetyl-CoA C-acyltransferase (butanoyl-CoA) (r) (EC 2.3.1.9), encoded by WP_034268995.1 or WP_034269376.1 or WP_034269938.1 or WP_051399505.1.
- 3-Oxohexanoyl-CoA + H+ + NADH ⇌ (S)-3-Hydroxyhexanoyl-CoA + NAD+ in the cytosol. 3-hydroxyacyl-CoA dehydrogenase (3-oxohexanoyl-CoA) (EC 1.1.1.35), encoded by WP_034274180.1 or WP_084036805.1.
- (S)-3-Hydroxyhexanoyl-CoA ⇌ H2O + Trans-Hex-2-enoyl-CoA in the cytosol. 3-hydroxyacyl-CoA dehydratase (3-hydroxyhexanoyl-CoA) (EC 4.2.1.74), encoded by WP_034268982.1 or WP_034270720.1 or WP_034271532.1 or WP_034273724.1 or WP_034274856.1 or WP_051399965.1 or WP_084036887.1.
- FAD + Hexanoyl-CoA (n-C6:0CoA) ⇌ FADH2 + Trans-Hex-2-enoyl-CoA in the cytosol. Acyl-CoA dehydrogenase (hexanoyl-CoA) (EC 1.3.99.3), encoded by WP_034267905.1 or WP_034269078.1 or WP_034270186.1 or WP_034271978.1 or WP_034274664.1 or WP_034274815.1.
- (S)-3-Hydroxyhexanoyl-CoA + NAD+ → 3-Oxohexanoyl-CoA + H+ + NADH in the cytosol. 3-hydroxyacyl-CoA dehydrogenase (3-oxohexanoyl-CoA) (EC 1.1.1.35), encoded by WP_034267623.1.
- Acetyl-CoA + Hexanoyl-CoA (n-C6:0CoA) ⇌ 3-Oxooctanoyl-CoA + CoA in the cytosol. Acetyl-CoA C-acyltransferase (hexanoyl-CoA) (r) (EC 2.3.1.9), encoded by WP_034268995.1 or WP_034269376.1 or WP_034269938.1 or WP_051399505.1.
- 3-Oxooctanoyl-CoA + H+ + NADH ⇌ (S)-3-Hydroxyoctanoyl-CoA + NAD+ in the cytosol. 3-hydroxyacyl-CoA dehydrogenase (3-oxooctanoyl-CoA) (EC 1.1.1.35), encoded by WP_034274180.1 or WP_084036805.1.
- (S)-3-Hydroxyoctanoyl-CoA ⇌ H2O + Trans-Oct-2-enoyl-CoA in the cytosol. 3-hydroxyacyl-CoA dehydratase (3-hydroxyoctanoyl-CoA) (EC 4.2.1.74), encoded by WP_034268982.1 or WP_034270720.1 or WP_034271532.1 or WP_034273724.1 or WP_034274856.1 or WP_051399965.1 or WP_084036887.1.
- FAD + Octanoyl-CoA (n-C8:0CoA) ⇌ FADH2 + Trans-Oct-2-enoyl-CoA in the cytosol. Acyl-CoA dehydrogenase (octanoyl-CoA) (EC 1.3.99.3), encoded by WP_034267905.1 or WP_034269078.1 or WP_034270186.1 or WP_034271978.1 or WP_034274664.1 or WP_034274815.1.
- (S)-3-Hydroxyoctanoyl-CoA + NAD+ → 3-Oxooctanoyl-CoA + H+ + NADH in the cytosol. 3-hydroxyacyl-CoA dehydrogenase (3-oxooctanoyl-CoA) (EC 1.1.1.35), encoded by WP_034267623.1.
- Acetyl-CoA + Octanoyl-CoA (n-C8:0CoA) ⇌ 3-Oxodecanoyl-CoA + CoA in the cytosol. Acetyl-CoA C-acyltransferase (octanoyl-CoA) (r) (EC 2.3.1.9), encoded by WP_034268995.1 or WP_034269376.1 or WP_034269938.1 or WP_051399505.1.
- 3-Oxodecanoyl-CoA + H+ + NADH ⇌ (S)-3-Hydroxydecanoyl-CoA + NAD+ in the cytosol. 3-hydroxyacyl-CoA dehydrogenase (3-oxodecanoyl-CoA) (EC 1.1.1.35), encoded by WP_034274180.1 or WP_084036805.1.
- (S)-3-Hydroxydecanoyl-CoA ⇌ Trans-Dec-2-enoyl-CoA + H2O in the cytosol. 3-hydroxyacyl-CoA dehydratase (3-hydroxydecanoyl-CoA) (EC 4.2.1.74), encoded by WP_034268982.1 or WP_034270720.1 or WP_034271532.1 or WP_034273724.1 or WP_034274856.1 or WP_051399965.1 or WP_084036887.1.
- Decanoyl-CoA (n-C10:0CoA) + FAD ⇌ Trans-Dec-2-enoyl-CoA + FADH2 in the cytosol. Acyl-CoA dehydrogenase (decanoyl-CoA) (EC 1.3.99.3), encoded by WP_034267905.1 or WP_034269078.1 or WP_034270186.1 or WP_034271978.1 or WP_034274664.1 or WP_034274815.1.
- (S)-3-Hydroxydecanoyl-CoA + NAD+ → 3-Oxodecanoyl-CoA + H+ + NADH in the cytosol. 3-hydroxyacyl-CoA dehydrogenase (3-oxodecanoyl-CoA) (EC 1.1.1.35), encoded by WP_034267623.1.
- Acetyl-CoA + Dodecanoyl-CoA (n-C12:0CoA) ⇌ 3-Oxotetradecanoyl-CoA + CoA in the cytosol. Acetyl-CoA C-acyltransferase (dodecanoyl-CoA) (r) (EC 2.3.1.9), encoded by WP_034268995.1 or WP_034269376.1 or WP_034269938.1 or WP_051399505.1.
- 3-Oxotetradecanoyl-CoA + H+ + NADH ⇌ (S)-3-Hydroxytetradecanoyl-CoA + NAD+ in the cytosol. 3-hydroxyacyl-CoA dehydrogenase (3-oxotetradecanoyl-CoA) (EC 1.1.1.35), encoded by WP_034274180.1 or WP_084036805.1.
- (S)-3-Hydroxytetradecanoyl-CoA ⇌ H2O + Trans-Tetradec-2-enoyl-CoA in the cytosol. 3-hydroxyacyl-CoA dehydratase (3-hydroxytetradecanoyl-CoA) (EC 4.2.1.74), encoded by WP_034268982.1 or WP_034270720.1 or WP_034271532.1 or WP_034273724.1 or WP_034274856.1 or WP_051399965.1 or WP_084036887.1.
- FAD + Tetradecanoyl-CoA (n-C14:0CoA) ⇌ FADH2 + Trans-Tetradec-2-enoyl-CoA in the cytosol. Acyl-CoA dehydrogenase (tetradecanoyl-CoA) (EC 1.3.99.3), encoded by WP_034267905.1 or WP_034269078.1 or WP_034270186.1 or WP_034271978.1 or WP_034274664.1 or WP_034274815.1.
- Tetradecenoyl-CoA (n-C14:1CoA) ⇌ Trans-Tetradec-2-enoyl-CoA in the cytosol. 3-cis-2-trans-enoyl-CoA isomerase (EC 5.3.3.8), encoded by WP_034268982.1 or WP_034270720.1 or WP_034271532.1 or WP_034273724.1 or WP_051399965.1 or WP_084036887.1.
- (S)-3-Hydroxytetradecanoyl-CoA + NAD+ → 3-Oxotetradecanoyl-CoA + H+ + NADH in the cytosol. 3-hydroxyacyl-CoA dehydrogenase (3-oxotetradecanoyl-CoA) (EC 1.1.1.35), encoded by WP_034267623.1.
- Acetyl-CoA + Tetradecanoyl-CoA (n-C14:0CoA) ⇌ 3-Oxohexadecanoyl-CoA + CoA in the cytosol. Acetyl-CoA C-acyltransferase (tetradecanoyl-CoA) (r) (EC 2.3.1.9), encoded by WP_034268995.1 or WP_034269376.1 or WP_034269938.1 or WP_051399505.1.
- 3-Oxohexadecanoyl-CoA + H+ + NADH ⇌ (S)-3-Hydroxyhexadecanoyl-CoA + NAD+ in the cytosol. 3-hydroxyacyl-CoA dehydrogenase (3-oxohexadecanoyl-CoA) (EC 1.1.1.35), encoded by WP_034274180.1 or WP_084036805.1.
- (S)-3-Hydroxyhexadecanoyl-CoA ⇌ H2O + Trans-Hexadec-2-enoyl-CoA in the cytosol. 3-hydroxyacyl-CoA dehydratase (3-hydroxyhexadecanoyl-CoA) (EC 4.2.1.74), encoded by WP_034268982.1 or WP_034270720.1 or WP_034271532.1 or WP_034273724.1 or WP_034274856.1 or WP_051399965.1 or WP_084036887.1.
- FAD + Palmitoyl-CoA (n-C16:0CoA) ⇌ FADH2 + Trans-Hexadec-2-enoyl-CoA in the cytosol. Acyl-CoA dehydrogenase (hexadecanoyl-CoA) (EC 1.3.99.3), encoded by WP_034267905.1 or WP_034269078.1 or WP_034270186.1 or WP_034271978.1 or WP_034274664.1 or WP_034274815.1.
- Hexadecenoyl-CoA (n-C16:1CoA) ⇌ Trans-Hexadec-2-enoyl-CoA in the cytosol. 3-cis-2-trans-enoyl-CoA isomerase (EC 5.3.3.8), encoded by WP_034268982.1 or WP_034270720.1 or WP_034271532.1 or WP_034273724.1 or WP_051399965.1 or WP_084036887.1.
- (S)-3-Hydroxyhexadecanoyl-CoA + NAD+ → 3-Oxohexadecanoyl-CoA + H+ + NADH in the cytosol. 3-hydroxyacyl-CoA dehydrogenase (3-oxohexadecanoyl-CoA) (EC 1.1.1.35), encoded by WP_034267623.1.
- Acetyl-CoA + ATP + Bicarbonate → ADP + H+ + Malonyl-CoA + Phosphate in the cytosol. Acetyl-CoA carboxylase (EC 6.4.1.2), encoded by WP_034271265.1 and WP_034275130.1.
- Acyl carrier protein + Malonyl-CoA ⇌ CoA + Malonyl-[acyl-carrier protein] in the cytosol. Malonyl-CoA-ACP transacylase (EC 2.3.1.86), encoded by WP_051400255.1 or WP_084037373.1.
- Acetyl-ACP + H+ + Malonyl-[acyl-carrier protein] → Acyl carrier protein + Acetoacetyl-ACP + CO2 in the cytosol. Beta-ketoacyl-ACP synthase (EC 2.3.1.86), encoded by WP_034269678.1 or WP_051400034.1 or WP_084036963.1.
- Acyl carrier protein + Acetyl-CoA ⇌ Acetyl-ACP + CoA in the cytosol. Acetyl-CoA ACP transacylase (EC 2.3.1.86), encoded by WP_034269678.1 or WP_051400034.1 or WP_084037341.1 or (WP_034269714.1 and WP_084037341.1).
- Acetyl-CoA + H+ + Malonyl-[acyl-carrier protein] → Acetoacetyl-ACP + CO2 + CoA in the cytosol. Beta-ketoacyl-ACP synthase (2) (EC 2.3.1.180), encoded by WP_034269678.1 or WP_051400034.1 or WP_084037341.1.
- Dodecanoyl-ACP (n-C12:0ACP) + 2 H+ + Malonyl-[acyl-carrier protein] + NADPH → (R)-3-Hydroxytetradecanoyl-[acyl-carrier protein] + Acyl carrier protein + CO2 + NADP+ in the cytosol. 3-hydroxy-myristoyl-ACP synthesis, encoded by WP_034269705.1 and WP_084036963.1.
- H+ + Malonyl-[acyl-carrier protein] → Acetyl-ACP + CO2 in the cytosol. Malonyl-ACP decarboxylase (EC 4.1.1.87), encoded by WP_034269678.1 or WP_051400034.1.
- Dodecanoyl-CoA (n-C12:0CoA) + FAD → Trans-Dodec-2-enoyl-CoA + FADH2 in the cytosol. Acyl-CoA dehydrogenase (dodecanoyl-CoA) (EC 1.3.99.3), encoded by WP_034267905.1 or WP_034269078.1 or WP_034270186.1 or WP_034271978.1 or WP_034274664.1 or WP_034274815.1.
- (S)-3-Hydroxydodecanoyl-CoA ⇌ Trans-Dodec-2-enoyl-CoA + H2O in the cytosol. 3-hydroxyacyl-CoA dehydratase (3-hydroxydodecanoyl-CoA) (EC 4.2.1.74), encoded by WP_034268982.1 or WP_034270720.1 or WP_034271532.1 or WP_034273724.1 or WP_051399965.1 or WP_084036887.1.
- FAD + Stearoyl-CoA (n-C18:0CoA) ⇌ FADH2 + Trans-Octadec-2-enoyl-CoA in the cytosol. Acyl-CoA dehydrogenase (octadecanoyl-CoA), encoded by WP_034267905.1 or WP_034269078.1 or WP_034270186.1 or WP_034271978.1 or WP_034274664.1 or WP_034274815.1.
- Octadecenoyl-CoA (n-C18:1CoA) ⇌ Trans-Octadec-2-enoyl-CoA in the cytosol. 3-cis-2-trans-enoyl-CoA isomerase (EC 5.3.3.8), encoded by WP_034268982.1 or WP_034270720.1 or WP_034271532.1 or WP_034273724.1 or WP_051399965.1 or WP_084036887.1.
- (S)-3-Hydroxyoctadecanoyl-CoA ⇌ H2O + Trans-Octadec-2-enoyl-CoA in the cytosol. 3-hydroxyacyl-CoA dehydratase (3-hydroxyoctadecanoyl-CoA) (EC 4.2.1.134), encoded by WP_034268982.1 or WP_034270720.1 or WP_034271532.1 or WP_034273724.1 or WP_051399965.1 or WP_084036887.1.
- 3-Oxooctadecanoyl-CoA + H+ + NADH ⇌ (S)-3-Hydroxyoctadecanoyl-CoA + NAD+ in the cytosol. 3-hydroxyacyl-CoA dehydrogenase (3-oxooctadecanoyl-CoA), peroxisomal (EC 1.1.1.35), encoded by WP_034274180.1 or WP_084036805.1.
- 3-Oxododecanoyl-CoA + CoA → Acetyl-CoA + Decanoyl-CoA (n-C10:0CoA) in the cytosol. Acetyl-CoA C-acyltransferase (decanoyl-CoA) (r) (EC 2.3.1.9), encoded by WP_034268995.1 or WP_034269376.1 or WP_034269938.1 or WP_051399505.1.
- 3-Oxododecanoyl-CoA + H+ + NADH ⇌ (S)-3-Hydroxydodecanoyl-CoA + NAD+ in the cytosol. 3-hydroxyacyl-CoA dehydrogenase (3-oxododecanoyl-CoA) (EC 1.1.1.35), encoded by WP_034274180.1 or WP_084036805.1.
- (S)-3-Hydroxydodecanoyl-CoA + NAD+ → 3-Oxododecanoyl-CoA + H+ + NADH in the cytosol. 3-hydroxyacyl-CoA dehydrogenase (3-oxododecanoyl-CoA) (EC 1.1.1.35), encoded by WP_034267623.1.